Organism: Oryza alta
Source: MapMan bin assignment (PLAZA 5.0)

Genes assigned to this bin (33):
GWHGAZTO005674 GWHGAZTO010117 GWHGAZTO010226 GWHGAZTO010227 GWHGAZTO013341 GWHGAZTO015908 GWHGAZTO016095 GWHGAZTO021609 GWHGAZTO027429 GWHGAZTO032430 GWHGAZTO033705 GWHGAZTO034560 GWHGAZTO035337 GWHGAZTO035338 GWHGAZTO035445 GWHGAZTO044165 GWHGAZTO046471 GWHGAZTO049688 GWHGAZTO052553 GWHGAZTO057998 GWHGAZTO062463 GWHGAZTO065440 GWHGAZTO067728 GWHGAZTO067881 GWHGAZTO073222
GWHGAZTO077310 GWHGAZTO081485 GWHGAZTO082722 GWHGAZTO083468 GWHGAZTO084258 GWHGAZTO084361 GWHGAZTO093374 GWHGAZTO096259

MapMan bin: Solute transport > carrier-mediated transport > CPA superfamily > CPA-2 family > proton:monovalent cation antiporter (CHX)
Identifier: 24.2.8.2.1
Parent bin: Solute transport > carrier-mediated transport > CPA superfamily > CPA-2 family
